Escherichia coli O157:H7 FRIK804

Carbohydrate-active enzymes of this genome, by CAZy family (locus or protein name [GenBank protein]).
Taxonomy ID: 83334
Lineage: cellular organisms; Bacteria; Pseudomonadati; Pseudomonadota; Gammaproteobacteria; Enterobacterales; Enterobacteriaceae; Escherichia; Escherichia coli
Glycoside Hydrolases (GH) in 54 proteins; GlycosylTransferases (GT) in 47 proteins; Carbohydrate Esterases (CE) in 6 proteins; Carbohydrate-Binding Modules (CBM) in 7 proteins

GH1
  EJB16_20210 [QHP64173.1]
  EJB16_19165 [QHP63988.1]
GH2
  EJB16_02285 [QHP61028.1]
  EJB16_21140 [QHP64333.1]
GH3
  EJB16_16230 (BglX) [QHP63454.1]
  EJB16_08205 [QHP62078.1]
GH4
  EJB16_24595 [QHP64981.1]
  EJB16_26930 [QHP65393.1]
  EJB16_10000 [QHP62393.1]
GH8
  EJB16_23500 [QHP64777.1]
GH13
  EJB16_12845 (fragment) [QHP62884.1]
  EJB16_23735 [QHP64821.1]
  EJB16_12840 (fragment) [QHP62883.1]
  EJB16_27560 (TreC) [QHP65507.1]
  EJB16_08830 [QHP62182.1]
GH23
  EJB16_13945 [QHP63058.1]
  EJB16_18335 (MltF) [QHP63846.1]
  EJB16_20555 (MltC) [QHP65851.1]
  EJB16_28240 [QHP65630.1]
GH23+CBM50+CBM50
  EJB16_01060 [QHP60813.1]
GH24
  EJB16_13405 [QHP62968.1]
  EJB16_04530 [QHP61435.1]
  EJB16_18730 (fragment) [QHP63914.1]
  EJB16_06180 [QHP61731.1]
  EJB16_12450 [QHP62816.1]
  EJB16_06790 [QHP61838.1]
  EJB16_14745 [QHP63200.1]
  EJB16_08450 [QHP62118.1]
  EJB16_02045 [QHP60985.1]
  EJB16_15940 [QHP63400.1]
GH25
  EJB16_15620 [QHP63347.1]
GH31
  EJB16_25615 [QHP65156.1]
  EJB16_24160 [QHP64902.1]
GH32
  EJB16_17380 [QHP63669.1]
GH37
  EJB16_23440 [QHP64766.1]
  EJB16_13885 (TreA) [QHP63046.1]
GH63
  EJB16_21160 [QHP64337.1]
GH65
  EJB16_12805 [QHP62877.1]
GH73
  EJB16_08070 (FlgJ) [QHP62051.1]
GH77
  EJB16_22725 [QHP64629.1]
GH102
  EJB16_19665 [QHP64080.1]
GH103
  EJB16_19090 [QHP63975.1]
GH104
  EJB16_14275 [QHP63118.1]
GH127
  EJB16_23765 [QHP64826.1]
GH186
  EJB16_07910 [QHP65713.1]
  EJB16_12105 [QHP62758.1]
GHnc
  EJB16_24380 [QHP64941.1]
  EJB16_23730 [QHP64820.1]
  EJB16_19885 [QHP64119.1]
  EJB16_08150 (YceG) [QHP62067.1]
GT1
  EJB16_07635 [QHP61977.1]
GT2
  EJB16_15410 (WcaA) [QHP63310.1]
  EJB16_15390 (WcaE) [QHP63306.1]
  EJB16_23095 [QHP64703.1]
  EJB16_15305 [QHP63290.1]
  EJB16_16855 [QHP63570.1]
  EJB16_23965 [QHP64864.1]
  EJB16_07915 [QHP62021.1]
  EJB16_07105 (PgaC) [QHP61892.1]
  EJB16_15315 [QHP63292.1]
  EJB16_23510 [QHP64779.1]
GT4
  EJB16_15365 (WcaI) [QHP63302.1]
  EJB16_24030 [QHP64877.1]
  EJB16_15290 [QHP63287.1]
  EJB16_15335 (WcaL) [QHP63296.1]
  EJB16_28840 [QHP65974.1]
  EJB16_24005 [QHP64872.1]
GT5
  EJB16_22805 (GlgA) [QHP64645.1]
GT8
  EJB16_24010 [QHP64873.1]
  EJB16_24020 [QHP64875.1]
GT9
  EJB16_23990 (RfaF) [QHP64869.1]
  EJB16_23995 (RfaC) [QHP64870.1]
  EJB16_24035 (RfaQ) [QHP64878.1]
GT19
  EJB16_00910 [QHP60790.1]
GT20
  EJB16_09160 [QHP62239.1]
GT26
  EJB16_25170 [QHP65082.1]
GT28
  EJB16_00465 (MurG) [QHP60705.1]
GT30
  EJB16_24040 [QHP64879.1]
GT35
  EJB16_22800 [QHP64644.1]
  EJB16_22730 [QHP64630.1]
GT44
  EJB16_20670 (fragment) [QHP64250.1]
  EJB16_28675 [QHP65954.1]
  EJB16_20665 [QHP64249.1]
GT51
  EJB16_22625 [QHP64609.1]
  EJB16_21810 [QHP64459.1]
  EJB16_00750 [QHP60760.1]
  EJB16_18140 [QHP63808.1]
GT56
  EJB16_25160 [QHP65080.1]
GT83
  EJB16_16870 [QHP63573.1]
GT119
  EJB16_03685 (RodA) [QHP61293.1]
  EJB16_00460 [QHP60704.1]
GT120
  EJB16_25165 [QHP65081.1]
GT121
  EJB16_24000 (RfaL) [QHP64871.1]
GTnc
  EJB16_03305 [QHP61222.1]
  EJB16_15400 (WcaC) [QHP63308.1]
  EJB16_04660 [QHP61459.1]
  EJB16_20650 [QHP64247.1]
CE4+GH153
  EJB16_07110 (PgaB) [QHP61893.1]
CE8
  EJB16_04410 [QHP61414.1]
CE9
  EJB16_03875 [QHP61320.1]
  EJB16_21430 (NagA) [QHP64390.1]
CE11
  EJB16_00495 [QHP60711.1]
CEnc
  EJB16_27810 [QHP65551.1]
CBM34+GH13
  EJB16_02565 [QHP61081.1]
CBM48+GH13
  EJB16_22820 [QHP64648.1]
  EJB16_22815 [QHP64647.1]
CBM50
  EJB16_09355 (MepM) [QHP62274.1]
  EJB16_19285 (NlpD) [QHP64011.1]
  EJB16_18895 (LysM) [QHP63942.1]